MapMan bin: Protein biosynthesis > organelle machinery > plastidial ribosome > large ribosomal subunit proteome
Species: Davidia involucrata
Database: MapMan bin assignment (PLAZA 5.0)
Identifier: 17.7.2.1
Parent bin: Protein biosynthesis > organelle machinery > plastidial ribosome
Child terms with annotated genes: Protein biosynthesis > organelle machinery > plastidial ribosome > large ribosomal subunit proteome > component psRPL1 (2); Protein biosynthesis > organelle machinery > plastidial ribosome > large ribosomal subunit proteome > component psRPL12 (2); Protein biosynthesis > organelle machinery > plastidial ribosome > large ribosomal subunit proteome > component psRPL13 (1); Protein biosynthesis > organelle machinery > plastidial ribosome > large ribosomal subunit proteome > component psRPL15 (1); Protein biosynthesis > organelle machinery > plastidial ribosome > large ribosomal subunit proteome > component psRPL17 (1); Protein biosynthesis > organelle machinery > plastidial ribosome > large ribosomal subunit proteome > component psRPL18 (1); Protein biosynthesis > organelle machinery > plastidial ribosome > large ribosomal subunit proteome > component psRPL19 (2); Protein biosynthesis > organelle machinery > plastidial ribosome > large ribosomal subunit proteome > component psRPL21 (2); Protein biosynthesis > organelle machinery > plastidial ribosome > large ribosomal subunit proteome > component psRPL24 (1); Protein biosynthesis > organelle machinery > plastidial ribosome > large ribosomal subunit proteome > component psRPL27 (1); Protein biosynthesis > organelle machinery > plastidial ribosome > large ribosomal subunit proteome > component psRPL28 (1); Protein biosynthesis > organelle machinery > plastidial ribosome > large ribosomal subunit proteome > component psRPL29 (1); Protein biosynthesis > organelle machinery > plastidial ribosome > large ribosomal subunit proteome > component psRPL31 (1); Protein biosynthesis > organelle machinery > plastidial ribosome > large ribosomal subunit proteome > component psRPL34 (1); Protein biosynthesis > organelle machinery > plastidial ribosome > large ribosomal subunit proteome > component psRPL3 (1); Protein biosynthesis > organelle machinery > plastidial ribosome > large ribosomal subunit proteome > component psRPL35 (2); Protein biosynthesis > organelle machinery > plastidial ribosome > large ribosomal subunit proteome > component psPSRP6 (1); Protein biosynthesis > organelle machinery > plastidial ribosome > large ribosomal subunit proteome > component psRPL4 (1); Protein biosynthesis > organelle machinery > plastidial ribosome > large ribosomal subunit proteome > component psRPL6 (1); Protein biosynthesis > organelle machinery > plastidial ribosome > large ribosomal subunit proteome > component psRPL9 (1); Protein biosynthesis > organelle machinery > plastidial ribosome > large ribosomal subunit proteome > component psRPL10 or mtRPL10 (1); Protein biosynthesis > organelle machinery > plastidial ribosome > large ribosomal subunit proteome > component psRPL11 (1)

Protein biosynthesis > organelle machinery > plastidial ribosome > large ribosomal subunit proteome > component psRPL1 (2):
- Dinv43411
- Dinv09310

Protein biosynthesis > organelle machinery > plastidial ribosome > large ribosomal subunit proteome > component psRPL12 (2):
Dinv33477, Dinv35079

Protein biosynthesis > organelle machinery > plastidial ribosome > large ribosomal subunit proteome > component psRPL13 (1):
Dinv13366

Protein biosynthesis > organelle machinery > plastidial ribosome > large ribosomal subunit proteome > component psRPL15 (1):
Dinv21082

Protein biosynthesis > organelle machinery > plastidial ribosome > large ribosomal subunit proteome > component psRPL17 (1):
- Dinv28764

Protein biosynthesis > organelle machinery > plastidial ribosome > large ribosomal subunit proteome > component psRPL18 (1):
Dinv26490

Protein biosynthesis > organelle machinery > plastidial ribosome > large ribosomal subunit proteome > component psRPL19 (2):
Dinv21690, Dinv28863

Protein biosynthesis > organelle machinery > plastidial ribosome > large ribosomal subunit proteome > component psRPL21 (2):
Dinv41712 Dinv03385

Protein biosynthesis > organelle machinery > plastidial ribosome > large ribosomal subunit proteome > component psRPL24 (1):
Dinv22319

Protein biosynthesis > organelle machinery > plastidial ribosome > large ribosomal subunit proteome > component psRPL27 (1):
- Dinv25656

Protein biosynthesis > organelle machinery > plastidial ribosome > large ribosomal subunit proteome > component psRPL28 (1):
- Dinv27088

Protein biosynthesis > organelle machinery > plastidial ribosome > large ribosomal subunit proteome > component psRPL29 (1):
- Dinv13195

Protein biosynthesis > organelle machinery > plastidial ribosome > large ribosomal subunit proteome > component psRPL31 (1):
- Dinv39443

Protein biosynthesis > organelle machinery > plastidial ribosome > large ribosomal subunit proteome > component psRPL34 (1):
Dinv04624

Protein biosynthesis > organelle machinery > plastidial ribosome > large ribosomal subunit proteome > component psRPL3 (1):
Dinv43957

Protein biosynthesis > organelle machinery > plastidial ribosome > large ribosomal subunit proteome > component psRPL35 (2):
Dinv42817 Dinv43283

Protein biosynthesis > organelle machinery > plastidial ribosome > large ribosomal subunit proteome > component psPSRP6 (1):
- Dinv01221

Protein biosynthesis > organelle machinery > plastidial ribosome > large ribosomal subunit proteome > component psRPL4 (1):
Dinv14463

Protein biosynthesis > organelle machinery > plastidial ribosome > large ribosomal subunit proteome > component psRPL6 (1):
- Dinv05442

Protein biosynthesis > organelle machinery > plastidial ribosome > large ribosomal subunit proteome > component psRPL9 (1):
- Dinv16227

Protein biosynthesis > organelle machinery > plastidial ribosome > large ribosomal subunit proteome > component psRPL10 or mtRPL10 (1):
- Dinv31375

Protein biosynthesis > organelle machinery > plastidial ribosome > large ribosomal subunit proteome > component psRPL11 (1):
Dinv18771
